# TGS1
Organism: Homo sapiens
Evidence: text mining, prediction, high-throughput screens or automatic expansion of pathway diagrams; not curated as such by hand
Identifier: Q96RS0
Protein name: Trimethylguanosine synthase

Text-mined or predicted regulation:
- ADAM17 (Disintegrin and metalloproteinase domain-containing protein 17) acts on TGS1 [Sparser; PMID 26468734]
- ZNF263 (Zinc finger protein 263) regulates transcription of TGS1 [PAZAR, DoRothEA confidence D; PMID 19887448]
- Transcription factors without a cited paper, each regulates transcription of TGS1: CTCF, E2F4, EGR1, ETS1, FOS, FOXA1, GATA2, HNF4A [PAZAR, DoRothEA confidence D]; ZBTB11 [ReMap, DoRothEA confidence D]
- Phosphorylation at Ser298 by ADAM17 [Sparser; PMID 26468734]